Activation of NOXA and translocation to mitochondria

Organism: Bos taurus
Source: Reactome R-BTA-111448; GO: positive regulation of protein localization to mitochondrion (GO:1903749)

Inferred computationally, by protein orthology, from the curated human pathway; names of forms and residue numbers follow that pathway's proteins.

Parent pathway: Activation of BH3-only proteins

Evidence (PubMed): 15126337, 14684737

Steps:

Step 1. Translocation of PMAIP1 (NOXA) to mitochondria
Inputs: PMAIP1 [cytosol]
Outputs: PMAIP1 [mitochondrial outer membrane]
Evidence (PubMed): 10807576
Leads on, in another pathway, to: BH3 only proteins associate with and inactivate anti-apoptotic BCL-XL (in BH3-only proteins associate with and inactivate anti-apoptotic BCL-2 members); BH3-only proteins associate with and inactivate anti-apoptotic BCL-2 (in BH3-only proteins associate with and inactivate anti-apoptotic BCL-2 members)

Members (1): PMAIP1